Organism: Oropetium thomaeum
Source: MapMan bin assignment (PLAZA 5.0)

Factor (1):
Ot_Chr3_g11634

Factor (1):
Ot_Chr4_g07634

Factor (1):
Ot_Chr2_g06579

MapMan bin: Photosynthesis > photophosphorylation > ATP synthase complex > assembly
Identifier: 1.1.9.3
Parent bin: Photosynthesis > photophosphorylation > ATP synthase complex
Child terms with annotated genes: Photosynthesis > photophosphorylation > ATP synthase complex > assembly > assembly factor (CGL160) (1); Photosynthesis > photophosphorylation > ATP synthase complex > assembly > assembly factor (BFA1) (1); Photosynthesis > photophosphorylation > ATP synthase complex > assembly > assembly factor (BFA3) (1)
